# Bacterial chemotaxis - Edwardsiella anguillarum
KEGG pathway ete02030
Organism: Edwardsiella anguillarum (Prokaryotes > Bacteria > Enterobacteria > Edwardsiella)
Projected from a reference pathway through KEGG orthologs, so not all of it need apply to this organism.
Class: Cellular Processes > Cell motility

Interactions and regulation (reference wiring, genes placed by orthology):
Key: -> activation, -| inhibition, => induced expression, =| repressed expression, --- binding, -+- dissociation, ..> indirect effect, -/- lost interaction, ... state change.
cheA -> cheY; cheB (phosphorylation)
cheB -> mcp group (mcp, tsr, tap, ETEE_0603 [tsr], ETEE_1631 [tsr], ETEE_1092 [tsr], ETEE_0313 [tsr]) (demethylation, inhibition)
mcp group -> the complex of cheW + cheA
cheY ..> the complex of fliNY + fliM + fliG
the complex of fliNY + fliM + fliG ..> the complex of motA + motB
cheR -> mcp group (methylation, inhibition)
cheZ -| cheY (dephosphorylation)
fliNY -| cheY (dephosphorylation)
Maltose -> malE
D-Ribose -> rbsB
Dipeptide -> oppA
oppA -> tap
tap -> the complex of cheW + cheA
Serine -> tsr group (tsr, ETEE_0603 [tsr], ETEE_1631 [tsr], ETEE_1092 [tsr], ETEE_0313 [tsr])
tsr group -> the complex of cheW + cheA

Genes:
mcp (ETEE_3784): methyl-accepting chemotaxis protein [K03406]
mcp (ETEE_1599): Methyl-accepting chemotaxis protein I (serine chemoreceptor protein) [K03406]
tsr (ETEE_3314): Methyl-accepting chemotaxis protein I (serine chemoreceptor protein) [K05874]
ETEE_0603: Methyl-accepting chemotaxis protein IV (dipeptide chemoreceptor protein) [K05874]
ETEE_1631: Methyl-accepting chemotaxis protein I (serine chemoreceptor protein) [K05874]
ETEE_1092: methyl-accepting chemotaxis sensory transducer [K05874]
ETEE_0313: methyl-accepting chemotaxis sensory transducer [K05874]
tap (ETEE_3315): Methyl-accepting chemotaxis protein IV (dipeptide chemoreceptor protein) [K05877]
malE (ETEE_1969): Maltose/maltodextrin ABC transporter, substrate binding periplasmic protein MalE [K10108]
rbsB (ETEE_1738): Ribose ABC transport system, periplasmic ribose-binding protein RbsB [K10439]
oppA (ETEE_1625): Oligopeptide ABC transporter, periplasmic oligopeptide-binding protein OppA [K12368]
cheA (ETEE_3311): Signal transduction histidine kinase CheA [K03407; EC 2.7.13.3]
cheW (ETEE_3312): Positive regulator of CheA protein activity (CheW) [K03408]
cheY (ETEE_3318): Chemotaxis regulator - transmits chemoreceptor signals to flagelllar motor components CheY [K03413]
cheZ (ETEE_3319): Chemotaxis response - phosphatase CheZ [K03414]
cheB (ETEE_3317): Chemotaxis response regulator protein-glutamate methylesterase CheB [K03412; EC 3.1.1.61, 3.5.1.44]
cheR (ETEE_3316): Chemotaxis protein methyltransferase CheR [K00575; EC 2.1.1.80]
fliG (ETEE_0128): Flagellar motor switch protein FliG [K02410]
fliM (ETEE_0134): Flagellar motor switch protein FliM [K02416]
fliNY (ETEE_0135): Flagellar motor switch protein FliN [K02417]
motA (ETEE_3309): Flagellar motor rotation protein MotA [K02556]
motB (ETEE_3310): Flagellar motor rotation protein MotB [K02557]
